Benzoate degradation in unclassified Clostridium (metagenomic species pangenome msp_1353)
Subsystem of Gut microbiome atlas model msp_1353, a genome-scale metabolic model of unclassified Clostridium (metagenomic species pangenome msp_1353). It holds 3 reactions.
The model file names no subsystems; reactions are grouped by the subsystem or pathway that their identifiers have in BiGG, VMH, KEGG or MetaCyc, so a group may be only a fragment of its pathway.

1. 4-Hydroxy-4-carboxymethyl-2-oxoglutarate pyruvate-lyase, EC 4.1.3.17
   4-Carboxy-4-hydroxy-2-oxoadipate → Pyruvate + Oxaloacetate  (cytosol)

2. 4-Hydroxy-4-methyl-2-oxoglutarate pyruvate-lyase, EC 4.1.3.17
   2 Pyruvate → Parapyruvate  (cytosol)

3. 4-Carboxymuconolactone carboxy-lyase, EC 4.1.1.44
   H+ + 4-Carboxymuconolactone ⇌ CO2 + 3-oxoadipate-enol-lactone  (cytosol)